Pathway: Nitrotoluene degradation - Bacillus toyonensis
KEGG pathway bty00633
Organism: Bacillus toyonensis (Prokaryotes > Bacteria > Bacilli > Bacillus)
Derived from the reference map by orthology, which does not show that the pathway is active here.
Class: Metabolism > Xenobiotics biodegradation and metabolism

Reactions
  Trinitrotoluene => 4-Hydroxylamino-2,6-dinitrotoluene. Trinitrotoluene + 2 NADPH + 2 H+ <=> 4-Hydroxylamino-2,6-dinitrotoluene + 2 NADP+ + H2O (R08014, EC 1.-.-.-). Catalysed by N-ethylmaleimide reductase: Btoyo_0852.
  Trinitrotoluene => 4-Hydroxylamino-2,6-dinitrotoluene. Trinitrotoluene + 2 NADH + 2 H+ <=> 4-Hydroxylamino-2,6-dinitrotoluene + 2 NAD+ + H2O (R08017, EC 1.-.-.-). Catalysed by N-ethylmaleimide reductase: Btoyo_0852.
  Trinitrotoluene => 2-Hydroxylamino-4,6-dinitrotoluene. Trinitrotoluene + 2 NADH + 2 H+ <=> 2-Hydroxylamino-4,6-dinitrotoluene + 2 NAD+ + H2O (R08042, EC 1.-.-.-). Catalysed by N-ethylmaleimide reductase: Btoyo_0852.
